CTP biosynthesis via de novo pathway in Paracoccus hibiscisoli

Class: Pyrimidine metabolism. Proteins placed by automatic annotation (unreviewed entries).

Sub-pathway: UDP from UMP (UMPK route)
Step 1 of 1: UMP kinase (EC 2.7.4.22). Genes: pyrH (FA740_11670, A0A4U0QPD4)
  UMP + ATP = UDP + ADP [RHEA:24400]

Sub-pathway: CTP from UDP
Step 2 of 2: CTP synthase (glutamine hydrolyzing) (EC 6.3.4.2). Genes: pyrG (FA740_03830, A0A4U0RF10)
  UTP + L-glutamine + ATP + H2O = CTP + L-glutamate + ADP + phosphate + 2 H(+) [RHEA:26426]
  UTP + NH4(+) + ATP = CTP + ADP + phosphate + 2 H(+) [RHEA:16597]
  L-glutamine + H2O = L-glutamate + NH4(+) [RHEA:15889]
